Organism: Zea mays CML103
Source: MaizeGDB_E2P2_CML103 E2P2 pathway table (computationally predicted pathway/genome database)

Steps:
1. L-cysteine + hydrogen cyanide => hydrogen sulfide + 3-cyano-L-alanine + H+ (EC 4.4.1.9)
   enzyme: L-3-cyanoalanine synthase, encoded by Zm00021ab088860, Zm00021ab383330
2. H+ + 2 H2O + 3-cyano-L-alanine => ammonium + L-aspartate (EC 3.5.5.4)
   enzyme: cyanoalanine nitrilase, encoded by Zm00021ab187880, Zm00021ab251720
3. H+ + H2O + 3-cyano-L-alanine <=> L-asparagine (EC 4.2.1.65)
   no enzyme is linked to this step in the database
   follows step 1

Genes (4): Zm00021ab088860, Zm00021ab383330, Zm00021ab187880, Zm00021ab251720

Pathway name: cyanide detoxification I

Identifier: ASPSYNII-PWY
Synonyms: asparagine biosynthesis II; β-cyanoalanine biosynthesis; cyanide detoxification
Pathway class: Degradation/Utilization/Assimilation - Other; L-asparagine Biosynthesis; Cyanide Detoxification
Linked pathways: hydrogen cyanide -> cyanide degradation
Evidence in the reference record: computational, curator inference
References: PMID 16786295, 11060302, 10889265

Summary (from the reference record of this pathway):
Since the early 1960s, studies have shown that C-14 labelled hydrocyanic acid can be incorporated to asparagine in the seedlings of an array of plants, including sorghum, barley, pea, flax, and soybean [PMID 4798760]. Enzymes that catalyze the two sequential reactions, β-cyanoalanine synthase and β-cyanoalanine hydrolase have been isolated and their enzyme activities have been confirmed in Arabidopsis and other higher plants[PMID 4627358, 11060302, 1055433, 10845460, 10889265]. However the significance of this pathway in asparagine biosynthesis is still not clear. It is argued that it may only serve a role in cyanide detoxification[PMID 4627358, 11060302]. Cyanide is toxic to all living cells. It is a by-product of ethylene biosynthesis in plants (see ethylene biosynthesis I (plants)) and is detoxified to β-cyanoalanine, a non-protein amino acid. β-cyanoalanine is wide-spread in higher plants and is neurotoxic to many animals. It can serve as a plant defense molecule against predators. In many plants, β-cyanoalanine can be further metabolized to asparagine and aspartate[PMID 11060302]. In addition to be a byproduct of ethylene biosynthesis, cyanide is also released from cyanogenic plants, as a defense mechanism (see linamarin degradation).
